Organism: Methylosinus sporium. Proteins placed by automatic annotation (unreviewed entries).

Sub-pathway: cob(II)yrinate a,c-diamide from precorrin-2 (aerobic route)
Step 9 of 10: hydrogenobyrinic acid a,c-diamide synthase (glutamine-hydrolyzing) (EC 6.3.5.9). Genes: cobB (C5689_05845, A0A2U1STN1)
  hydrogenobyrinate + 2 L-glutamine + 2 ATP + 2 H2O = hydrogenobyrinate a,c-diamide + 2 L-glutamate + 2 ADP + 2 phosphate + 2 H(+) [RHEA:12544]

Sub-pathway: cob(II)yrinate a,c-diamide from sirohydrochlorin (anaerobic route)
Step 6 of 10: cobalt-precorrin-5B (C(1))-methyltransferase (EC 2.1.1.195). Genes: cbiD (C5689_01305, A0A2U1SWH5)
  Co-precorrin-5B + S-adenosyl-L-methionine = Co-precorrin-6A + S-adenosyl-L-homocysteine [RHEA:26285]

Sub-pathway: adenosylcobalamin from cob(II)yrinate a,c-diamide
Step 2 of 7: corrinoid adenosyltransferase (EC 2.5.1.17). Genes: C5689_04720 (A0A2U1SU19)
  2 cob(II)yrinate a,c diamide + reduced [electron-transfer flavoprotein] + 2 ATP = 2 adenosylcob(III)yrinate a,c-diamide + 2 triphosphate + oxidized [electron-transfer flavoprotein] + 3 H(+) [RHEA:11528]
  2 cob(II)alamin + reduced [electron-transfer flavoprotein] + 2 ATP = 2 adenosylcob(III)alamin + 2 triphosphate + oxidized [electron-transfer flavoprotein] + 3 H(+) [RHEA:28671]
Step 2 of 7: corrinoid adenosyltransferase (EC 2.5.1.17). Genes: cobO (C5689_05915, A0A2U1STQ5)
  2 cob(II)alamin + reduced [electron-transfer flavoprotein] + 2 ATP = 2 adenosylcob(III)alamin + 2 triphosphate + oxidized [electron-transfer flavoprotein] + 3 H(+) [RHEA:28671]
  2 cob(II)yrinate a,c diamide + reduced [electron-transfer flavoprotein] + 2 ATP = 2 adenosylcob(III)yrinate a,c-diamide + 2 triphosphate + oxidized [electron-transfer flavoprotein] + 3 H(+) [RHEA:11528]
Step 5 of 7: adenosylcobinamide-phosphate guanylyltransferase (EC 2.7.7.62); adenosylcobinamide kinase (EC 2.7.1.156). Genes: C5689_00305 (A0A2U1SVG4)
  adenosylcob(III)inamide phosphate + GTP + H(+) = adenosylcob(III)inamide-GDP + diphosphate [RHEA:22712]
  adenosylcob(III)inamide + GTP = adenosylcob(III)inamide phosphate + GDP + H(+) [RHEA:15765]
  adenosylcob(III)inamide + ATP = adenosylcob(III)inamide phosphate + ADP + H(+) [RHEA:15769]
Step 7 of 7: adenosylcobinamide-GDP ribazoletransferase (EC 2.7.8.26). Genes: cobS (C5689_07800, A0A2U1SS25)
  alpha-ribazole 5'-phosphate + adenosylcob(III)inamide-GDP = adenosylcob(III)alamin 5'-phosphate + GMP + H(+) [RHEA:23560]
  alpha-ribazole + adenosylcob(III)inamide-GDP = adenosylcob(III)alamin + GMP + H(+) [RHEA:16049]

Not placed at a step:
Member: threonine-phosphate decarboxylase (EC 4.1.1.81). Genes: C5689_10135 (A0A2U1SQR9)
  O-phospho-L-threonine + H(+) = (R)-1-aminopropan-2-yl phosphate + CO2 [RHEA:11492]
Other members. Genes: C5689_10145 (A0A2U1SQQ7), cobQ (C5689_10140, A0A2U1SQV8), C5689_05870 (A0A2U1STL8), C5689_05875 (A0A2U1STL9), cobM (C5689_05850, A0A2U1STM0), C5689_05860 (A0A2U1STM4), cobJ (C5689_05865, A0A2U1STP8), cobD (C5689_01295, A0A2U1SVX1)

Pathway: adenosylcobalamin biosynthesis (cofactor biosynthesis) in Methylosinus sporium.
